Glycerolipid metabolism - Jeotgalibaca dankookensis
KEGG pathway jda00561
Organism: Jeotgalibaca dankookensis (Prokaryotes > Bacteria > Bacilli > Jeotgalibaca)
The steps and any description are KEGG's general ones. This genome's genes are matched to them by orthology.
Class: Metabolism > Lipid metabolism

Reactions
1-Acyl-sn-glycerol 3-phosphate => Phosphatidate. Phosphatidate + CoA <=> 1-Acyl-sn-glycerol 3-phosphate + Acyl-CoA (R02241, EC 2.3.1.51). Catalysed by 1-acyl-sn-glycerol-3-phosphate acyltransferase: plsC (BW727_100787).
Glycerol => sn-Glycerol 3-phosphate. ATP + Glycerol <=> ADP + sn-Glycerol 3-phosphate (R00847, EC 2.7.1.30). Catalysed by glycerol kinase: glpK_1 (BW727_101387), glpK_2 (BW727_101933).
Acyl phosphate + sn-Glycerol 3-phosphate => 1-Acyl-sn-glycerol 3-phosphate. Acyl phosphate + sn-Glycerol 3-phosphate <=> 1-Acyl-sn-glycerol 3-phosphate + Orthophosphate (R12241, EC 2.3.1.275). Catalysed by acyl phosphate:glycerol-3-phosphate acyltransferase: plsY (BW727_100711).
1,2-Diacyl-sn-glycerol => Phosphatidate. ATP + 1,2-Diacyl-sn-glycerol <=> ADP + Phosphatidate (R02240, EC 2.7.1.107). Catalysed by diacylglycerol kinase (ATP): dagK_1 (BW727_100065), dagK_2 (BW727_100085).
Diglucosyldiacylglycerol => Glycerophosphoglycoglycerolipid. Phosphatidylglycerol + Diglucosyldiacylglycerol <=> 1,2-Diacyl-sn-glycerol + Glycerophosphoglycoglycerolipid (R05081, EC 2.7.8.20). Catalysed by lipoteichoic acid synthase: ltaS1_1 (BW727_100042).
Digalactosyl-diacylglycerol => 1,2-Diacyl-3-beta-D-galactosyl-sn-glycerol. Digalactosyl-diacylglycerol + H2O <=> 1,2-Diacyl-3-beta-D-galactosyl-sn-glycerol + D-Galactose (R04470, EC 3.2.1.22). Catalysed by alpha-galactosidase: rafA (BW727_100223).
1,2-Diacyl-sn-glycerol => 1,2-Diacyl-3-alpha-D-glucosyl-sn-glycerol. UDP-glucose + 1,2-Diacyl-sn-glycerol <=> UDP + 1,2-Diacyl-3-alpha-D-glucosyl-sn-glycerol (R10850, EC 2.4.1.337). Catalysed by 1,2-diacylglycerol 3-alpha-glucosyltransferase: BW727_100861.
1,2-Diacyl-3-alpha-D-glucosyl-sn-glycerol => alpha-Kojibiosyldiacylglycerol. UDP-glucose + 1,2-Diacyl-3-alpha-D-glucosyl-sn-glycerol <=> UDP + alpha-Kojibiosyldiacylglycerol (R05164, EC 2.4.1.208). Catalysed by 1,2-diacylglycerol-3-alpha-glucose alpha-1,2-glucosyltransferase: dgs (BW727_100859).
alpha-Kojibiosyldiacylglycerol => Glycerophosphoglycoglycerolipid. Phosphatidylglycerol + alpha-Kojibiosyldiacylglycerol <=> 1,2-Diacyl-sn-glycerol + Glycerophosphoglycoglycerolipid (R10849, EC 2.7.8.20). Catalysed by lipoteichoic acid synthase: ltaS1_1.
Glycerol <=> Glycerone. Glycerol + NAD+ <=> Glycerone + NADH + H+ (R01034, EC 1.1.1.6). Catalysed by glycerol dehydrogenase: gldA_1 (BW727_101003), gldA_2 (BW727_101935).
Glycerone => Glycerone phosphate. Phosphoenolpyruvate + Glycerone <=> Pyruvate + Glycerone phosphate (R01012, EC 2.7.1.121). Catalysed by phosphoenolpyruvate---glycerone phosphotransferase subunit DhaK: dhaK (BW727_101936); phosphoenolpyruvate---glycerone phosphotransferase subunit DhaL: dhaL_2 (BW727_101937); phosphoenolpyruvate---glycerone phosphotransferase subunit DhaM: dhaM (BW727_101938).
D-Glyceraldehyde <=> D-Glycerate. D-Glyceraldehyde + NAD+ + H2O <=> D-Glycerate + NADH + H+ (R01752, EC 1.2.1.3). Catalysed by aldehyde dehydrogenase (NAD+): mdlD (BW727_101600).
Acyl-[acyl-carrier protein] => Acyl phosphate. Acyl-[acyl-carrier protein] + Orthophosphate <=> Acyl phosphate + Acyl-carrier protein (R12240, EC 2.3.1.274). Catalysed by phosphate acyltransferase: plsX (BW727_100557).
